Tetrahydrofolate interconversion in Aspergillus ibericus CBS 121593

Class: One-carbon metabolism. Proteins placed by automatic annotation (unreviewed entries).

Member: glycine hydroxymethyltransferase (EC 2.1.2.1). Genes: BO80DRAFT_384659 (A0A395GWC1), BO80DRAFT_498383 (A0A395HFL9)
  (6R)-5,10-methylene-5,6,7,8-tetrahydrofolate + glycine + H2O = (6S)-5,6,7,8-tetrahydrofolate + L-serine [RHEA:15481]
Other members. Genes: BO80DRAFT_359687 (A0A395GUX0), BO80DRAFT_353279 (A0A395H2F7), BO80DRAFT_423348 (A0A395H4V1)
